# Sulfur metabolism - Fervidobacterium riparium
KEGG pathway frr00920
Organism: Fervidobacterium riparium (Prokaryotes > Bacteria > Thermotogota > Fervidobacterium)
The steps and any description are KEGG's general ones. This genome's genes are matched to them by orthology.
Class: Metabolism > Energy metabolism

[Reactions]
  O-Acetyl-L-serine + Hydrogen sulfide => L-Cysteine. O-Acetyl-L-serine + Hydrogen sulfide <=> L-Cysteine + Acetate (R00897, EC 2.5.1.47). Catalysed by cysteine synthase: IB67_05915.
  3'-Phosphoadenylyl sulfate => Adenylyl sulfate. 3'-Phosphoadenylyl sulfate + H2O <=> Adenylyl sulfate + Orthophosphate (R00508, EC 3.1.3.7). Catalysed by bifunctional oligoribonuclease and PAP phosphatase NrnA: IB67_02170.
